Organism: Acidisarcina polymorpha. Proteins placed by automatic annotation (unreviewed entries).

Member: apolipoprotein N-acyltransferase (EC 2.3.1.269). Genes: lnt (ACPOL_1188, A0A2Z5FVU6)
  N-terminal S-1,2-diacyl-sn-glyceryl-L-cysteinyl-[lipoprotein] + a glycerophospholipid = N-acyl-S-1,2-diacyl-sn-glyceryl-L-cysteinyl-[lipoprotein] + a 2-acyl-sn-glycero-3-phospholipid + H(+) [RHEA:48228]

Pathway: lipoprotein biosynthesis (N-acyl transfer) (protein modification) in Acidisarcina polymorpha.
